EMBL GEMs Nonomuraea jiangxiensis CGMCC 4 6533: Pyrimidine catabolism
Organism: Nonomuraea jiangxiensis CGMCC 4 6533
3 reactions and 2 genes.
The model file names no subsystems; reactions are grouped by the subsystem or pathway that their identifiers have in BiGG, VMH, KEGG or MetaCyc, so a group may be only a fragment of its pathway.

1. Dihydropyrimidinase (5,6-dihydrouracil), EC 3.5.2.2
   5,6-dihydrouracil + H2O -> H+ + N-Carbamoyl-beta-alanine  (cytosol)
   Genes: WP_090946459.1

2. B-ureidopropionase, EC 3.5.1.6
   2 H+ + H2O + N-Carbamoyl-beta-alanine -> Beta-Alanine + CO2 + Ammonium  (cytosol)
   Genes: WP_090942035.1

3. Dihydrouracil dehydrogenase (NADP), EC 1.3.1.2
   5,6-dihydrouracil + NADP+ <-> H+ + NADPH + Uracil  (cytosol)

Genes: WP_090946459.1, WP_090942035.1